One subsystem of EMBL GEMs Auraticoccus monumenti MON 2 2, a genome-scale metabolic model of Auraticoccus monumenti MON 2 2: 5 reactions and 6 genes.
The model file names no subsystems; reactions are grouped by the subsystem or pathway that their identifiers have in BiGG, VMH, KEGG or MetaCyc, so a group may be only a fragment of its pathway.

- L-Glutamine + H2O -> L-Glutamate + Ammonium in the cytosol. Glutaminase (EC 6.3.5.5), encoded by WP_090591739.1.
- L-Glutamate + H+ -> 4-Aminobutanoate + CO2 in the cytosol. Glutamate Decarboxylase (EC 4.1.1.15), encoded by WP_090596147.1.
- L-Glutamate + H2O + NAD+ -> 2-Oxoglutarate + H+ + NADH + Ammonium in the cytosol. Glutamate dehydrogenase  NAD (EC 1.4.1.4), encoded by WP_090594148.1.
- L-Glutamate + H2O + NADP+ <-> 2-Oxoglutarate + H+ + NADPH + Ammonium in the cytosol. Glutamate dehydrogenase (NADP) (EC 1.4.1.4), encoded by WP_090590930.1.
- 2-Oxoglutarate + L-Glutamine + H+ + NADPH -> 2 L-Glutamate + NADP+ in the cytosol. Glutamate synthase (NADPH) (EC 1.4.1.13), encoded by WP_090594457.1 and WP_090594459.1.

Genes: WP_090596147.1, WP_090594148.1, WP_090590930.1, WP_090591739.1, WP_090594457.1, WP_090594459.1

Subsystem: Glutamate metabolism